One subsystem of AGORA2 Rothia mucilaginosa M508, a genome-scale metabolic model of Rothia mucilaginosa M508, version 2.01: 12 reactions and 12 genes.

1. acyl-carrier protein synthase, EC 2.7.8.7
   apoprotein + CoA → acyl carrier protein + H+ + adenosine 3,5-bismonophosphate(4-)  (cytosol)
   Genes: HMPREF0737_RS02490
   MetaNetX MNXR81542

2. ATP:Pantothenate 4-Phosphotransferase, EC 2.7.1.33
   ATP + pantetheine ⇌ ADP + H+ + Pantetheine 4-phosphate  (cytosol)
   Genes: 563033.4.487_7.peg
   MetaNetX MNXR5843

3. Phosphopantetheine Adenylyltransferase (Ec 2.7.7.3)
   ATP + H+ + Pantetheine 4-phosphate → Dephospho-CoA + Diphosphate  (cytosol)
   Genes: 563033.4.1147_16.peg or 563033.4.758_15.peg
   MetaNetX MNXR4514

4. Dephospho Coenzyme A Kinase, EC 2.7.1.24
   ATP + Dephospho-CoA → ADP + CoA + H+  (cytosol)
   Genes: 563033.4.1052_12.peg
   Rhea 18248; KEGG R00130; MetaNetX MNXR97762

5. 2 dehydropantoate formaldehyde lyase 3 methyl 2 oxobutanoate forming
   2-Dehydropantoate ⇌ 3-methyl-2-oxobutanoate + formaldehyde  (cytosol)
   Genes: HMPREF0737_RS06845
   MetaNetX MNXR7147

6. 3-methyl-2-oxobutanoate hydroxymethyltransferase, EC 2.1.2.11
   3-methyl-2-oxobutanoate + H2O + 5,10-Methylenetetrahydrofolate → 2-Dehydropantoate + 5,6,7,8-Tetrahydrofolate  (cytosol)
   Genes: 563033.4.1211.peg
   MetaNetX MNXR3626

7. 2 dehydropantoate 2 reductase, EC 1.1.1.169
   2-Dehydropantoate + H+ + NADPH ⇌ NADP+ + (R)-Pantoate  (cytosol)
   Genes: WP_005505530.1 or HMPREF0737_RS03595
   MetaNetX MNXR1788

8. pantothenate synthase, EC 6.3.2.1
   beta-alanine + ATP + (R)-Pantoate → AMP + H+ + (R)-Pantothenate + Diphosphate  (cytosol)
   Genes: 563033.4.172.peg
   MetaNetX MNXR4088

9. Pantothenate Kinase, EC 2.7.1.33
   ATP + (R)-Pantothenate → D-4-Phosphopantothenate + ADP + H+  (cytosol)
   Genes: 563033.4.487_7.peg
   Rhea 16376; KEGG R03018; MetaNetX MNXR103050

10. Phosphopantothenate-Cysteine Ligase, EC 6.3.2.-, 6.3.2.5
   D-4-Phosphopantothenate + ATP + L-cysteine → N-((R)-4-Phosphopantothenoyl)-L-cysteine + AMP + H+ + Diphosphate  (cytosol)
   Genes: HMPREF0737_RS04685
   Rhea 25159; KEGG R04230; MetaNetX MNXR103120

11. Phosphopantothenoylcysteine Decarboxylase, EC 4.1.1.36
   N-((R)-4-Phosphopantothenoyl)-L-cysteine + H+ → CO2 + Pantetheine 4-phosphate  (cytosol)
   Genes: 563033.4.916.peg
   Rhea 16796; KEGG R03269; MetaNetX MNXR103098

12. (R)-4-Phosphopantothenate:L-Cysteine Ligase Ec:6.3.2.5
   D-4-Phosphopantothenate + CTP + L-cysteine → N-((R)-4-Phosphopantothenoyl)-L-cysteine + CMP + H+ + Diphosphate  (cytosol)
   Genes: 563033.4.916.peg
   MetaNetX MNXR4400

Genes: HMPREF0737_RS06845, HMPREF0737_RS02490, 563033.4.1052_12.peg, WP_005505530.1, HMPREF0737_RS03595, 563033.4.1211.peg, 563033.4.172.peg, 563033.4.487_7.peg, 563033.4.916.peg, HMPREF0737_RS04685, 563033.4.1147_16.peg, 563033.4.758_15.peg

Subsystem: CoA synthesis